NAD(+) biosynthesis in Leptospira andrefontaineae

Class: Cofactor biosynthesis. Proteins placed by automatic annotation (unreviewed entries).

Sub-pathway: iminoaspartate from L-aspartate (oxidase route)
Step 1 of 1: L-aspartate oxidase (EC 1.4.3.16). Genes: EHO65_17235 (A0A4R9GXA6)
  L-aspartate + O2 = iminosuccinate + H2O2 [RHEA:25876]

Sub-pathway: quinolinate from iminoaspartate
Step 1 of 1: quinolinate synthase (EC 2.5.1.72). Genes: nadA (EHO65_09515, A0A4R9H5A5)
  iminosuccinate + dihydroxyacetone phosphate = quinolinate + phosphate + 2 H2O + H(+) [RHEA:25888]

Sub-pathway: nicotinate D-ribonucleotide from quinolinate
Step 1 of 1: nicotinate-nucleotide diphosphorylase (carboxylating) (EC 2.4.2.19). Genes: nadC (EHO65_05180, A0A4R9H823)
  nicotinate beta-D-ribonucleotide + CO2 + diphosphate = quinolinate + 5-phospho-alpha-D-ribose 1-diphosphate + 2 H(+) [RHEA:12733]

Sub-pathway: deamido-NAD(+) from nicotinate D-ribonucleotide
Step 1 of 1: nicotinate-nucleotide adenylyltransferase (EC 2.7.7.18). Genes: nadD (EHO65_06035, A0A4R9H8S4)
  nicotinate beta-D-ribonucleotide + ATP + H(+) = deamido-NAD(+) + diphosphate [RHEA:22860]

Sub-pathway: NAD(+) from deamido-NAD(+) (L-Gln route)
Step 1 of 1: NAD(+) synthase (glutamine-hydrolyzing) (EC 6.3.5.1). Genes: nadE (EHO65_02930, A0A4V3JGL7)
  deamido-NAD(+) + L-glutamine + ATP + H2O = L-glutamate + AMP + diphosphate + NAD(+) + H(+) [RHEA:24384]

Sub-pathway: NAD(+) from deamido-NAD(+) (ammonia route)
Step 1 of 1: NAD(+) synthase (EC 6.3.1.5). Genes: nadE (EHO65_05745, A0A4R9H8A2)
  deamido-NAD(+) + NH4(+) + ATP = AMP + diphosphate + NAD(+) + H(+) [RHEA:21188]
